L-arginine biosynthesis in Neobacillus bataviensis LMG 21833

Class: Amino-acid biosynthesis. Proteins placed by automatic annotation (unreviewed entries).

Sub-pathway: N(2)-acetyl-L-ornithine from L-glutamate
Step 1 of 4: amino-acid N-acetyltransferase (EC 2.3.1.1); glutamate N-acetyltransferase (EC 2.3.1.35). Genes: argJ (BABA_00105, K6DTW5)
  L-glutamate + acetyl-CoA = N-acetyl-L-glutamate + CoA + H(+) [RHEA:24292]
  N(2)-acetyl-L-ornithine + L-glutamate = N-acetyl-L-glutamate + L-ornithine [RHEA:15349]
Step 2 of 4: acetylglutamate kinase (EC 2.7.2.8). Genes: argB (BABA_00100, K6DGK5)
  N-acetyl-L-glutamate + ATP = N-acetyl-L-glutamyl 5-phosphate + ADP [RHEA:14629]
Step 3 of 4: N-acetyl-gamma-glutamyl-phosphate reductase (EC 1.2.1.38). Genes: argC (BABA_00110, K6DTJ9)
  N-acetyl-L-glutamate 5-semialdehyde + phosphate + NADP(+) = N-acetyl-L-glutamyl 5-phosphate + NADPH + H(+) [RHEA:21588]
Step 4 of 4: acetylornithine transaminase (EC 2.6.1.11). Genes: argD (BABA_00095, K6EDZ3)
  N(2)-acetyl-L-ornithine + 2-oxoglutarate = N-acetyl-L-glutamate 5-semialdehyde + L-glutamate [RHEA:18049]

Sub-pathway: carbamoyl phosphate from bicarbonate
Step 1 of 1: carbamoyl-phosphate synthase (glutamine-hydrolyzing) (EC 6.3.5.5). Genes: carA (BABA_00090, K6CKL5), carA (BABA_16502, K6D1J8)
  hydrogencarbonate + L-glutamine + 2 ATP + H2O = carbamoyl phosphate + L-glutamate + 2 ADP + phosphate + 2 H(+) [RHEA:18633]
  L-glutamine + H2O = L-glutamate + NH4(+) [RHEA:15889]
Step 1 of 1: carbamoyl-phosphate synthase (glutamine-hydrolyzing) (EC 6.3.5.5); carbamoyl-phosphate synthase (ammonia) (EC 6.3.4.16). Genes: carB (BABA_16507, K6DE79), carB (BABA_00085, K6DTJ5)
  hydrogencarbonate + L-glutamine + 2 ATP + H2O = carbamoyl phosphate + L-glutamate + 2 ADP + phosphate + 2 H(+) [RHEA:18633]
  hydrogencarbonate + NH4(+) + 2 ATP = carbamoyl phosphate + 2 ADP + phosphate + 2 H(+) [RHEA:18029]

Sub-pathway: L-arginine from L-ornithine and carbamoyl phosphate
Step 2 of 3: argininosuccinate synthase (EC 6.3.4.5). Genes: argG (BABA_00075, K6DGK0)
  L-citrulline + L-aspartate + ATP = 2-(N(omega)-L-arginino)succinate + AMP + diphosphate + H(+) [RHEA:10932]
Step 3 of 3: argininosuccinate lyase (EC 4.3.2.1). Genes: argH (BABA_24295, K6D5Z1), argH (BABA_00070, K6EDY7)
  2-(N(omega)-L-arginino)succinate = fumarate + L-arginine [RHEA:24020]

Not placed at a step:
Other members. Genes: argR (BABA_24660, K6CTP1)
